Flp/Tad pili in Youhaiella tibetensis fig4

Genome GCF_008000755.1 (Alphaproteobacteria); 10 of 12 orthologous groups present.

- CpaA, Flp/Tad pilus assembly peptidase CpaA/TadV (COG4960): FNA67_RS00510 (WP_244616424.1, 170 aa)
- CpaB, Flp/Tad pilus assembly protein CpaB/RcpC (COG3745): FNA67_RS00505 (WP_049707232.1, 287 aa)
- CpaC, Flp/Tad pilus assembly secretin CpaC/RcpA (COG4964): FNA67_RS00500 (WP_170267159.1, 473 aa), FNA67_RS00520 (WP_049707234.1, 151 aa)
- CpaE, Flp/Tad pilus assembly ATPase CpaE/TadZ, contains N-terminal REC/TadZ_N domain (COG4963): FNA67_RS00495 (WP_049707230.1, 426 aa)
- CpaF, Flp/Tad pilus assembly ATPase CpaF/TadA (COG4962): FNA67_RS00490 (WP_049707229.1, 494 aa)
- Flp, Flp/Tad pilus pilin protein Flp (COG3847): FNA67_RS00515 (WP_049707233.1, 59 aa)
- TadB, Flp/Tad pilus assembly platform protein TadB (COG4965): FNA67_RS00485 (WP_049707228.1, 325 aa)
- TadC, Flp/Tad pilus assembly platform protein TadC (COG2064): FNA67_RS00480 (WP_145976835.1, 327 aa)
- TadD, Flp/Tad pilus assembly pilotin TadD, contains TPR repeats (COG5010): FNA67_RS01590 (WP_147654829.1, 258 aa), FNA67_RS03650 (WP_147655109.1, 451 aa), FNA67_RS05370 (WP_049704238.1, 565 aa)
- TadE, Flp/Tad pilus assembly protein TadE/TadG (TadG includes C-terminal von Willebrand factor A (vWFA) domain) (COG4961): FNA67_RS00525 (WP_049708242.1, 174 aa), FNA67_RS00530 (WP_170267160.1, 187 aa), FNA67_RS00870 (WP_244616427.1, 125 aa)
Not found in this genome: RcpB (COG6008), TadF (COG6007)
